Organism: Mus musculus (translated from human by orthology)
Evidence: text mining, prediction, high-throughput screens or automatic expansion of pathway diagrams; not curated as such by hand

Text-mined or predicted regulation:
1. [this gene product] ([this gene product]) induces transcription of [this gene product] [ExTRI; PMID 18505920, 23625920]
2. Transcription factors without a cited paper, each regulates transcription of [this gene product]: Brf2, Foxp2, Kmt2a [ReMap, DoRothEA confidence D]; Cebpa, Ctcf, Egr1, Esr1, Foxa1, Foxp1, Gata2, Gata3, Hnf4a, Mitf, Prdm14, Spi1, Stat1, Tal1, Tfap2c, Tp53 [PAZAR, DoRothEA confidence D]; Znf263 [ENCODE-proximal]

Target: Hmga2
Identifier: P52927
Protein name: High mobility group protein HMGI-C